A KEGG organism pathway
Organism: Seohaeicola saemankumensis ac14
Projected from a reference pathway through KEGG orthologs, so not all of it need apply to this organism.
Only part of this genome's gene assignments is listed here.

Reactions
* Thiosulfate => Sulfate. Thiosulfate + 5 H2O + 8 Ferricytochrome c <=> 2 Sulfate + 8 Ferrocytochrome c + 10 H+ (R10151). Catalysed by sulfane dehydrogenase subunit SoxC: soxC (ABWH93_19365).

Name of this pathway: Sulfur metabolism - Seohaeicola saemankumensis ac14
KEGG pathway ssak00920
Class: Metabolism > Energy metabolism
